phloridzin biosynthesis

Organism: Panicum hallii
Source: PhalliiCyc enzyme list, placed on PMN pathways by enzyme name (computationally predicted pathway/genome database)

Steps:
1. (E)-4-coumaroyl-CoA + NADPH + H+ => dihydro-4-coumaroyl-CoA + NADP+ (EC 1.3.1.117; RXN-11467)
   no enzyme is linked to this step in the database
2. dihydro-4-coumaroyl-CoA + 3 malonyl-CoA + 3 H+ => phloretin + 4 coenzyme A + 3 CO2 (EC 2.3.1.74; RXN-11468)
   no enzyme is linked to this step in the database
3. UDP-α-D-glucose + phloretin => phlorizin + UDP (EC 2.4.1.357; RXN-11465)
   enzyme: phloretin UDP-glycosyltransferase, encoded by Pahal.5G169200, Pahal.5G193900

Genes (2): Pahal.5G169200, Pahal.5G193900

Identifier: PWY-6515
Pathway class: Flavonoid Biosynthesis
Expected taxonomic range: Viridiplantae
Expected taxonomic range: Viridiplantae
References: PMID 20356611, 20410591

Summary (from the reference record of this pathway):
phlorizin is a phenylproponoid derivative also known as phloretin 2-beta glucoside, it is a dihydrochalcone and the structure closely resembles the precursors chalcones [PMID 20356611]. phlorizin was first discovered in 1835 as a bitter tasting compound in barks of apple trees. Its distribution in the plant kingdom seems more widely present in the Malus species. Tissue distribution of the compound differs considerably; in Malus pumila and Lithocarpus polystachyus it mainly exists in fruits, in Malus hupehensis it is found in the stem and root barks, young leaves and fruits. The root bark contained more of it than the stem bark [PMID 20410591]. In Malus domestica, 90% of the soluble phenolics in the leaves is that of the dihydrochalcone phlorizin. This compound has been used for medicinal properties for a long time, modern medicine uses it in the control of blood sugar levels, protective agent to the heart from scavenging oxygen free radicals and antioxidant injuries. Studies have also shown that phlorizin has estrogenic and antiestrogenic activities [PMID 20410591]. Dihydrochalcones are related to flavonoids but very less is known about their biosynthetic route, some enzymes have been cloned and it seems to depend on the presence of a dehydrogenase that can convert the substrate p-dihydrocoumaroyl-CoA from 4-coumaroyl-CoA. No phlorizin biosynthesis occurs in Pyrus communis which is a closely related species of apples. This is due to the absence of the enzyme capable of catalyzing the first step of the biosynthesis namely the formation of p-dihydrocoumaroyl-CoA from 4-coumaroyl-CoA.
